A KEGG organism pathway
Organism: Methanobacterium congolense (Prokaryotes > Archaea > Methanobacteriota > Methanobacterium)
Derived from the reference map by orthology, which does not show that the pathway is active here.

Genes
- recJ (MCBB_0503): Single-stranded-DNA-specific exonuclease RecJ [K07462; EC 3.1.-.-]
- MCBB_2334: putative protein MJ0831 [K07462; EC 3.1.-.-]
- rpa (MCBB_2239): Replication factor [K07466]

The pathway described above: Homologous recombination - Methanobacterium congolense
KEGG pathway mcub03440
Class: Genetic Information Processing > Replication and repair

Homologous recombination (HR) is essential for the accurate repair of DNA double-strand breaks (DSBs), potentially lethal lesions. HR takes place in the late S-G2 phase of the cell cycle and involves the generation of a single-stranded region of DNA, followed by strand invasion, formation of a Holliday junction, DNA synthesis using the intact strand as a template, branch migration and resolution. It is investigated that RecA/Rad51 family proteins play a central role. The breast cancer susceptibility protein Brca2 and the RecQ helicase BLM (Bloom syndrome mutated) are tumor suppressors that maintain genome integrity, at least in part, through HR.
